# One carbon pool by folate - Streptomyces gardneri
KEGG pathway sgx00670
Organism: Streptomyces gardneri (Prokaryotes > Bacteria > Actinomycetota > Streptomyces)
The steps and any description are KEGG's general ones. This genome's genes are matched to them by orthology.
Class: Metabolism > Metabolism of cofactors and vitamins

C1-unit interconversion, prokaryotes (module M00140, partly present):
(1) Tetrahydrofolate <=> 5,10-Methylenetetrahydrofolate. 5,10-Methylenetetrahydrofolate + Glycine + H2O <=> Tetrahydrofolate + L-Serine (R00945, EC 2.1.2.1). Catalysed by glycine hydroxymethyltransferase: H4W23_27420, H4W23_27965.
(2) 5,10-Methylenetetrahydrofolate <=> 5,10-Methenyltetrahydrofolate. 5,10-Methylenetetrahydrofolate + NADP+ <=> 5,10-Methenyltetrahydrofolate + NADPH (R01220, EC 1.5.1.5). Catalysed by methylenetetrahydrofolate dehydrogenase (NADP+) / methenyltetrahydrofolate cyclohydrolase: H4W23_37740, H4W23_24795.
(3) 5,10-Methenyltetrahydrofolate <=> 10-Formyltetrahydrofolate. 5,10-Methenyltetrahydrofolate + H2O <=> 10-Formyltetrahydrofolate + H+ (R01655, EC 3.5.4.9). Catalysed by methylenetetrahydrofolate dehydrogenase (NADP+) / methenyltetrahydrofolate cyclohydrolase: H4W23_37740, H4W23_24795.
(4) 10-Formyltetrahydrofolate <=> Tetrahydrofolate. Reaction R00943. No gene is listed for this step.

Further reactions:
5-Methyltetrahydrofolate <=> Tetrahydrofolate. 5-Methyltetrahydrofolate + L-Homocysteine <=> Tetrahydrofolate + L-Methionine (R00946, EC 2.1.1.13). Catalysed by 5-methyltetrahydrofolate--homocysteine methyltransferase: metH (H4W23_08180), metH (H4W23_22590).
Tetrahydrofolate <=> 5,10-Methylenetetrahydrofolate. [Protein]-S8-aminomethyldihydrolipoyllysine + Tetrahydrofolate <=> Dihydrolipoylprotein + 5,10-Methylenetetrahydrofolate + Ammonia (R04125, EC 2.1.2.10). Catalysed by glycine cleavage system T protein (aminomethyltransferase): gcvT (H4W23_27975).
5,10-Methylenetetrahydrofolate <=> Tetrahydrofolate. 5,10-Methylenetetrahydrofolate + dUMP + NADPH + H+ <=> Tetrahydrofolate + dTMP + NADP+ (R06613, EC 2.1.1.148). Catalysed by thymidylate synthase (FAD): H4W23_29170.
5,10-Methylenetetrahydrofolate => 5-Methyltetrahydrofolate. 5-Methyltetrahydrofolate + NAD+ <=> 5,10-Methylenetetrahydrofolate + NADH + H+ (R07168, EC 1.5.1.54). Catalysed by methylenetetrahydrofolate reductase (NADH): metF (H4W23_10640), metF (H4W23_22595).
5,10-Methenyltetrahydrofolate => Folinic acid. Folinic acid <=> 5,10-Methenyltetrahydrofolate + H2O (R02300, EC 2.1.2.10). Catalysed by glycine cleavage system T protein (aminomethyltransferase): gcvT.
Folinic acid => 5,10-Methenyltetrahydrofolate. ATP + Folinic acid + H+ <=> ADP + Orthophosphate + 5,10-Methenyltetrahydrofolate (R02301, EC 6.3.3.2). Catalysed by 5-formyltetrahydrofolate cyclo-ligase: H4W23_17000.
5,10-Methenyltetrahydrofolate => Tetrahydrofolate. 5'-Phosphoribosylglycinamide + 5,10-Methenyltetrahydrofolate + H2O <=> 5'-Phosphoribosyl-N-formylglycinamide + Tetrahydrofolate (R04326, EC 2.1.2.2). Catalysed by phosphoribosylglycinamide formyltransferase 1: H4W23_02075, H4W23_24760.
10-Formyltetrahydrofolate => Tetrahydrofolate. 10-Formyltetrahydrofolate + H2O <=> Formate + Tetrahydrofolate (R00944, EC 3.5.1.10). Catalysed by formyltetrahydrofolate deformylase: purU (H4W23_23300).
10-Formyltetrahydrofolate => Tetrahydrofolate. L-Methionyl-tRNA + 10-Formyltetrahydrofolate <=> Tetrahydrofolate + N-Formylmethionyl-tRNA (R03940, EC 2.1.2.9). Catalysed by methionyl-tRNA formyltransferase: H4W23_31640, H4W23_04855, H4W23_07235.
10-Formyltetrahydrofolate <=> Tetrahydrofolate. 10-Formyltetrahydrofolate + 5'-Phosphoribosylglycinamide <=> Tetrahydrofolate + 5'-Phosphoribosyl-N-formylglycinamide (R04325, EC 2.1.2.2). Catalysed by phosphoribosylglycinamide formyltransferase 1: H4W23_02075, H4W23_24760.
10-Formyltetrahydrofolate <=> Tetrahydrofolate. 10-Formyltetrahydrofolate + 1-(5'-Phosphoribosyl)-5-amino-4-imidazolecarboxamide <=> Tetrahydrofolate + 1-(5'-Phosphoribosyl)-5-formamido-4-imidazolecarboxamide (R04560, EC 2.1.2.3). Catalysed by phosphoribosylaminoimidazolecarboxamide formyltransferase / IMP cyclohydrolase: H4W23_04705, purH (H4W23_24765).

Modules complete in this genome:
Methionine degradation (M00035)
Cysteine biosynthesis, homocysteine + serine => cysteine (M00338)
Glycine cleavage system (M00621)
